# Ascorbate and aldarate metabolism - Prunus dulcis (almond)
KEGG pathway pdul00053
Organism: Prunus dulcis (almond) (Eukaryotes > Plants > Eudicots > Rose family)
Projected from a reference pathway through KEGG orthologs, so not all of it need apply to this organism.
Only part of this genome's gene assignments is listed here.
Class: Metabolism > Carbohydrate metabolism

Ascorbate biosynthesis, plants, fructose-6P => ascorbate (module M00114, complete in this genome):
1. D-Fructose 6-phosphate => D-Mannose 6-phosphate. D-Mannose 6-phosphate <=> D-Fructose 6-phosphate (R00772, EC 5.3.1.8). Catalysed by mannose-6-phosphate isomerase: 117615511, 117622057.
2. D-Mannose 6-phosphate <=> D-Mannose 1-phosphate (R01818, EC 5.4.2.8). Catalysed by phosphomannomutase: 117613172, 117618709, 117636979.
3. D-Mannose 1-phosphate => GDP-mannose. GTP + D-Mannose 1-phosphate <=> Diphosphate + GDP-mannose (R00885, EC 2.7.7.13). Catalysed by mannose-1-phosphate guanylyltransferase: 117617808, 117620962, 117629193.
4. GDP-mannose <=> GDP-L-galactose (R00889, EC 5.1.3.18). Catalysed by GDP-D-mannose 3', 5'-epimerase: 117613821, 117630761.
5. GDP-L-galactose => beta-L-Galactose 1-phosphate. GDP-L-galactose + D-Mannose 1-phosphate <=> beta-L-Galactose 1-phosphate + GDP-mannose (R07678, EC 2.7.7.69). Catalysed by GDP-L-galactose phosphorylase: 117613627, 117624084, 117624353.
6. beta-L-Galactose 1-phosphate => L-Galactose. beta-L-Galactose 1-phosphate + H2O <=> L-Galactose + Orthophosphate (R07674, EC 3.1.3.93). Catalysed by inositol-phosphate phosphatase / L-galactose 1-phosphate phosphatase: 117624102; inositol-phosphate phosphatase / L-galactose 1-phosphate phosphatase / histidinol-phosphatase: 117637438.
7. L-Galactose => L-Galactono-1,4-lactone. L-Galactose + NAD+ <=> L-Galactono-1,4-lactone + NADH + H+ (R07675, EC 1.1.1.316). Catalysed by L-galactose dehydrogenase: 117637213.
8. L-Galactono-1,4-lactone => Ascorbate. L-Galactono-1,4-lactone + 2 Ferricytochrome c <=> Ascorbate + 2 Ferrocytochrome c + 2 H+ (R00640, EC 1.3.2.3). Catalysed by L-galactono-1,4-lactone dehydrogenase: 117634125.

UDP-GlcA biosynthesis, myo-inositol => GlcA => UDP-GlcA (module M00994, complete in this genome):
1. myo-Inositol => D-Glucuronate. myo-Inositol + Oxygen <=> D-Glucuronate + H2O (R01184, EC 1.13.99.1). Catalysed by inositol oxygenase: 117621483, 117628103, 117633863, 117636248.
2. D-Glucuronate <=> D-Glucuronate 1-phosphate. ATP + D-Glucuronate <=> ADP + D-Glucuronate 1-phosphate (R01476, EC 2.7.1.43). Catalysed by glucuronokinase: 117621194.
3. D-Glucuronate 1-phosphate => UDP-glucuronate. UTP + D-Glucuronate 1-phosphate <=> Diphosphate + UDP-glucuronate (R01381, EC 2.7.7.64). Catalysed by UDP-sugar pyrophosphorylase: 117614229.

UDP-GlcA/GalA biosynthesis, UDP-Glc => UDP-GlcA => UDP-GalA (module M00999, complete in this genome):
1. UDP-glucose => UDP-glucuronate. UDP-glucose + H2O + 2 NAD+ <=> UDP-glucuronate + 2 NADH + 2 H+ (R00286, EC 1.1.1.22). Catalysed by UDPglucose 6-dehydrogenase: 117621449, 117627154, 117627710, 117627925, 117634633.
2. UDP-glucuronate <=> UDP-D-galacturonate (R01385, EC 5.1.3.6). Catalysed by UDP-glucuronate 4-epimerase: 117617219, 117619028, 117627010, 117634263, 117635705.

Further reactions:
* D-Glucuronate <=> L-Gulonate. L-Gulonate + NADP+ <=> D-Glucuronate + NADPH + H+ (R01481, EC 1.1.1.2). Catalysed by alcohol dehydrogenase (NADP+): 117630955, 117631179, 117631180, 117631183, 117631821, 117634812.
* L-Gulono-1,4-lactone => L-xylo-Hexulonolactone. L-Gulono-1,4-lactone + Oxygen <=> L-xylo-Hexulonolactone + Hydrogen peroxide (R03184, EC 1.1.3.8). Catalysed by L-gulonolactone oxidase: 117614009, 117619201.
* D-Glucuronolactone <=> D-Glucarate. D-Glucuronolactone + NAD+ + 2 H2O <=> D-Glucarate + NADH + H+ (R02957, EC 1.2.1.3). Catalysed by aldehyde dehydrogenase (NAD+): 117615857, 117621190, 117625871, 117628407, 117630060, 117633525; aldehyde dehydrogenase family 7 member A1: 117634377.
* 2,5-Dioxopentanoate <=> 2-Oxoglutarate. 2,5-Dioxopentanoate + NADP+ + H2O <=> 2-Oxoglutarate + NADPH + H+ (R00264, EC 1.2.1.3). Catalysed by aldehyde dehydrogenase (NAD+): 117615857, 117621190, 117625871, 117628407, 117630060, 117633525.
* Ascorbate => Dehydroascorbate. Oxygen + 2 Ascorbate <=> 2 Dehydroascorbate + 2 H2O (R00068, EC 1.10.3.3). Catalysed by L-ascorbate oxidase: 117632137, 117632151, 117632192, 117632202.
* Dehydroascorbate <=> Ascorbate. Dehydroascorbate + 2 Glutathione <=> Glutathione disulfide + Ascorbate (R01108, EC 1.8.5.1). Catalysed by glutathione dehydrogenase/transferase: 117619943, 117622957.
* Monodehydroascorbate => Ascorbate. NAD+ + 2 Ascorbate <=> NADH + 2 Monodehydroascorbate + H+ (R00095, EC 1.6.5.4). Catalysed by monodehydroascorbate reductase (NADH): 117622221, 117624575, 117628822, 117634064.
* Ascorbate => Dehydroascorbate. Ascorbate + 2 Ferricytochrome c <=> Dehydroascorbate + 2 Ferrocytochrome c + 2 H+ (R07679, EC 1.3.2.3). Catalysed by L-galactono-1,4-lactone dehydrogenase: 117634125.
* Ascorbate => Monodehydroascorbate. 2 Ascorbate + Hydrogen peroxide <=> 2 Monodehydroascorbate + 2 H2O (R09540, EC 1.11.1.11). Catalysed by L-ascorbate peroxidase: 117613978, 117614320, 117629757, 117630724, 117636035, 117636036, 117637594.
* GDP-mannose <=> GDP-L-gulose (R07672, EC 5.1.3.18). Catalysed by GDP-D-mannose 3', 5'-epimerase: 117613821, 117630761.
* GDP-L-gulose <=> GDP-L-galactose (R07673, EC 5.1.3.-). Catalysed by GDP-D-mannose 3', 5'-epimerase: 117613821, 117630761.
* L-Galactonate <=> D-Galacturonate. L-Galactonate + NADP+ <=> D-Galacturonate + NADPH + H+ (R07676, EC 1.1.1.365). Catalysed by D-galacturonate reductase: 117615044.

Modules complete in this genome:
* Ascorbate biosynthesis, plants, fructose-6P => ascorbate (M00114)
* UDP-GlcA/GalA biosynthesis, UDP-Glc => UDP-GlcA => UDP-GalA (M00999)
* UDP-GlcA biosynthesis, myo-inositol => GlcA => UDP-GlcA (M00994)
